Agrobacterium tumefaciens JET001
================================

Carbohydrate-active enzymes of this genome, by CAZy family (locus or protein name [GenBank protein]).
Taxonomy ID: 358
Lineage: cellular organisms; Bacteria; Pseudomonadati; Pseudomonadota; Alphaproteobacteria; Hyphomicrobiales; Rhizobiaceae; Rhizobium/Agrobacterium group; Agrobacterium; complex; Agrobacterium tumefaciens
Glycoside Hydrolases (GH) in 47 proteins; GlycosylTransferases (GT) in 49 proteins; Polysaccharide Lyases (PL) in 1 proteins; Carbohydrate Esterases (CE) in 5 proteins; Carbohydrate-Binding Modules (CBM) in 6 proteins

GH1
  GTN26_15345 [UXZ13699.1]
GH2
  GTN26_11420 [UXZ12749.1]
  GTN26_05810 [UXZ11773.1]
GH3
  GTN26_06680 (NagZ) [UXZ11923.1]
GH4
  GTN26_23290 (MelA) [UXZ15135.1]
  GTN26_23265 (MelA) [UXZ15130.1]
GH8
  GTN26_16010 [UXZ13817.1]
GH10
  GTN26_10135 [UXZ12535.1]
GH13
  GTN26_19265 (AmyA) [UXZ14415.1]
  GTN26_09795 [UXZ12475.1]
  GTN26_01250 [UXZ10965.1]
GH16
  GTN26_20080 [UXZ14554.1]
  GTN26_17300 [UXZ14056.1]
GH20
  GTN26_11525 [UXZ12767.1]
GH23
  GTN26_25400 [UXZ15608.1]
  GTN26_14855 [UXZ13610.1]
  GTN26_03510 [UXZ13347.1]
  GTN26_08865 [UXZ12312.1]
  GTN26_25380 [UXZ15604.1]
  GTN26_08890 [UXZ12316.1]
GH25
  GTN26_08905 [UXZ13434.1]
  GTN26_13850 [UXZ13185.1]
GH26
  GTN26_16035 [UXZ13822.1]
GH28
  GTN26_22735 [UXZ15031.1]
GH31
  GTN26_15870 [UXZ13793.1]
GH32
  GTN26_03065 [UXZ11285.1]
GH33
  GTN26_18780 [UXZ14323.1]
GH42
  GTN26_25865 [UXZ15681.1]
GH51
  GTN26_14915 [UXZ13621.1]
GH75
  GTN26_01925 [UXZ11086.1]
GH102
  GTN26_12755 [UXZ12996.1]
GH103
  GTN26_08910 [UXZ12318.1]
  GTN26_10755 [UXZ12643.1]
  GTN26_13160 [UXZ13507.1]
  GTN26_18365 [UXZ14246.1]
GH105
  GTN26_15050 [UXZ13645.1]
  GTN26_22740 [UXZ15032.1]
GH154
  GTN26_14935 [UXZ13625.1]
GH163
  GTN26_17235 [UXZ14044.1]
GHnc
  GTN26_03215 [UXZ11309.1]
  GTN26_10545 [UXZ12602.1]
  GTN26_01140 [UXZ13299.1]
  GTN26_26520 [UXZ15837.1]
GT1
  GTN26_11495 [UXZ12762.1]
  GTN26_11505 [UXZ12763.1]
GT2
  GTN26_20065 [UXZ14551.1]
  GTN26_22850 [UXZ15052.1]
  GTN26_20105 [UXZ14559.1]
  GTN26_17270 [UXZ14051.1]
  GTN26_22880 [UXZ15057.1]
  GTN26_10145 [UXZ12537.1]
  GTN26_20070 [UXZ14552.1]
  GTN26_10140 [UXZ12536.1]
  GTN26_16020 (BcsA) [UXZ13819.1]
  GTN26_22925 [UXZ15066.1]
  GTN26_20095 [UXZ14557.1]
  GTN26_20060 [UXZ14550.1]
  GTN26_00660 [UXZ13290.1]
  GTN26_17255 [UXZ14048.1]
  GTN26_09410 [UXZ12406.1]
  GTN26_16045 [UXZ13824.1]
GT2+GT4
  GTN26_22915 [UXZ15064.1]
GT4
  GTN26_11460 [UXZ12756.1]
  GTN26_01585 [UXZ11022.1]
  GTN26_04560 [UXZ11546.1]
  GTN26_09805 [UXZ12476.1]
  GTN26_09225 [UXZ12375.1]
  GTN26_11500 (fragment) [UXZ13486.1]
  GTN26_17265 [UXZ14050.1]
GT5
  GTN26_20175 (GlgA) [UXZ14571.1]
GT19
  GTN26_05300 (LpxB) [UXZ11681.1]
GT21
  GTN26_07180 [UXZ12011.1]
GT25
  GTN26_07145 [UXZ12006.1]
  GTN26_08615 [UXZ12269.1]
GT26
  GTN26_10155 [UXZ13458.1]
GT28
  GTN26_08785 (MurG) [UXZ12297.1]
GT30
  GTN26_01780 [UXZ11059.1]
GT32
  GTN26_11470 [UXZ13485.1]
  GTN26_02545 [UXZ13329.1]
GT35
  GTN26_20190 (GlgP) [UXZ14574.1]
GT51
  GTN26_17930 (PbpC) [UXZ15311.1]
  GTN26_05080 [UXZ11642.1]
  GTN26_25660 [UXZ15742.1]
  GTN26_13220 [UXZ13074.1]
  GTN26_12140 (MtgA) [UXZ12886.1]
  GTN26_03005 [UXZ11276.1]
GT70
  GTN26_24125 [UXZ15406.1]
GT84+GH189+GH94
  GTN26_12190 [UXZ12896.1]
GTnc
  GTN26_01920 [UXZ11085.1]
  GTN26_01215 [UXZ10959.1]
  GTN26_20075 [UXZ14553.1]
PL15
  GTN26_21315 [UXZ14766.1]
CE4
  GTN26_10395 [UXZ12574.1]
  GTN26_09970 (PuuE) [UXZ12505.1]
CE9
  GTN26_24175 [UXZ15705.1]
  GTN26_11580 (NagA) [UXZ12778.1]
CE11
  GTN26_08740 [UXZ12290.1]
CBM48+GH13
  GTN26_20165 (GlgX) [UXZ14569.1]
  GTN26_20185 (GlgB) [UXZ14573.1]
CBM50
  GTN26_12895 (LysM) [UXZ13023.1]
  GTN26_18325 [UXZ14239.1]
  GTN26_03720 [UXZ11397.1]
CBM50+CBM50
  GTN26_06635 [UXZ11915.1]